One subsystem of Gut microbiome atlas model msp_1145, a genome-scale metabolic model of unclassified Lachnospiraceae (metagenomic species pangenome msp_1145): 10 reactions.
The model file names no subsystems; reactions are grouped by the subsystem or pathway that their identifiers have in BiGG, VMH, KEGG or MetaCyc, so a group may be only a fragment of its pathway.

reaction | equation | compartment | EC | gene rule | PMID
5'-deoxy-5-fluorocytidine aminohydrolase | NH3 + Doxifluridine => H2O + H+ + 5'-Deoxy-5-fluorocytidine | cytosol | 3.5.4.5 | - | -
5-fluorouridine:phosphate alpha-D-ribosyltransferase | Ribose 1-phosphate + 5-FU <=> Phosphate + H+ + 5-Fluorouridine | cytosol | 2.4.2.3 | - | -
ATP:5-fluorouridine 5'-phosphotransferase | ATP + 5-Fluorouridine <=> ADP + 5-Fluorouridine monophosphate | cytosol | 2.7.1.48 | - | -
5-fluorouridine monophosphate:diphosphate | PRPP + 5-FU => PPi + 5-Fluorouridine monophosphate | cytosol | 2.4.2.10 | - | -
6-thioinosine 5'-monophosphate:diphosphate | PRPP + Mercaptopurine <=> PPi + 6-Thioinosine 5'-monophosphate | cytosol | 2.4.2.8 | - | -
6-thioinosine 5'-monophosphate:NAD+ oxidoreductase | H2O + NAD + 6-Thioinosine 5'-monophosphate <=> NADH + H+ + 6-Thioxanthine 5'-monophosphate | cytosol | 1.1.1.205 | - | -
6-methylthiopurine 5'-monophosphate ribonucleotide:diphosphate | PRPP + 6-Methylmercaptopurine => PPi + 6-Methylthioinosine-5'-monophosphate | cytosol | 2.4.2.8 | - | -
6-thioguanosine monophosphate:diphosphate | PRPP + Thioguanine <=> PPi + 6-Thioguanosine monophosphate | cytosol | 2.4.2.8 | - | -
6-thioxanthine 5'-monophosphate:L-glutamine amido-ligase | PPi + AMP + L-Glutamate + H+ + 6-Thioguanosine monophosphate => H2O + ATP + L-Glutamine + 6-Thioxanthine 5'-monophosphate | cytosol | 6.3.5.2 | - | -
SN38 glucuronide glucuronosohydrolase | H2O + SN-38G => Glucuronate + SN-38 | cytosol | 3.2.1.31 | - | -

Subsystem: Drug metabolism - other enzymes